Protein modification > phosphorylation > protein aspartate phosphatase superfamily > FCP phosphatase families > subcluster H/CPL1-2 phosphatase
Avicennia marina, MapMan bin assignment (PLAZA 5.0)

Identifier: 18.4.26.1.5
Parent bin: Protein modification > phosphorylation > protein aspartate phosphatase superfamily > FCP phosphatase families

Genes assigned to this bin (4):
MSTRG.19018, MSTRG.7306, MSTRG.5584, MSTRG.14683
